KDO(2)-lipid A biosynthesis in Shewanella baltica OS155

Class: Glycolipid biosynthesis. Proteins placed by automatic annotation (unreviewed entries).

Sub-pathway: KDO(2)-lipid A from CMP-3-deoxy-D-manno-octulosonate and lipid IV(A)
Step 3 of 4: Kdo2-lipid IVA acyltransferase (EC 2.3.1.241). Genes: lpxL (Sbal_3424, A3D838)
  an alpha-Kdo-(2->4)-alpha-Kdo-(2->6)-lipid IVA + a fatty acyl-[ACP] = an alpha-Kdo-(2->4)-alpha-Kdo-(2->6)-(acyl)-lipid IVA + holo-[ACP] [RHEA:69396]
Step 4 of 4: acyl-Kdo2-lipid IVA acyltransferase (EC 2.3.1.243). Genes: lpxM (Sbal_1876, A3D3R9)
  an alpha-Kdo-(2->4)-alpha-Kdo-(2->6)-(acyl)-lipid IVA + a fatty acyl-[ACP] = an alpha-Kdo-(2->4)-alpha-Kdo-(2->6)-lipid A + holo-[ACP] [RHEA:69400]

Not placed at a step:
Other members. Genes: acpP (Sbal_1720, A3D3B6)
